Folate biosynthesis in Chelatococcus CO-6

Genome GCF_001271345.1 (Alphaproteobacteria); 6 of 9 orthologous groups present.

- FolE, GTP cyclohydrolase I (COG0302; EC 3.5.4.16): AL346_RS00780 (WP_019403248.1, 218 aa)
- FolB, Dihydroneopterin aldolase (COG1539; EC 4.1.2.25): AL346_RS17120 (WP_019401259.1, 122 aa)
- FolK, 7,8-dihydro-6-hydroxymethylpterin-pyrophosphokinase (COG0801; EC 2.7.6.3): AL346_RS17115 (WP_019401260.1, 173 aa)
- FolP, Dihydropteroate synthase (COG0294; EC 2.5.1.15): AL346_RS17125 (WP_019401258.1, 275 aa)
- FolC, Folylpolyglutamate synthase/Dihydrofolate synthase (COG0285; EC 6.3.2.12;EC 6.3.2.17): AL346_RS07870 (WP_019403627.1, 440 aa)
- FolA, Dihydrofolate reductase (COG0262; EC 1.5.1.3): AL346_RS01680 (WP_019404403.1, 187 aa), AL346_RS06175 (WP_019403716.1, 223 aa), AL346_RS06180 (WP_019403717.1, 216 aa)
Not found in this genome: FolE2 (COG1469), NIF3 (COG0327), PhoA (COG1785)
